Organism: Zea mays
Source: MapMan bin assignment (MapMan store resource 537)

Genes assigned to this bin (2):
- LOC100192103 (Protein-tyrosine sulfotransferase)
- LOC100280275 (Protein-tyrosine sulfotransferase)

MapMan bin: Protein modification > tyrosine sulfation > tyrosyl protein sulfotransferase
Identifier: 18.6.1
Parent bin: Protein modification > tyrosine sulfation
